# Pentose phosphate pathway - Alloalcanivorax dieselolei
KEGG pathway adi00030
Organism: Alloalcanivorax dieselolei (Prokaryotes > Bacteria > other Gammaproteobacteria > Alloalcanivorax)
Projected from a reference pathway through KEGG orthologs, so not all of it need apply to this organism.
Class: Metabolism > Carbohydrate metabolism

The pentose phosphate pathway is a process of glucose turnover that produces NADPH as reducing equivalents and pentoses as essential parts of nucleotides. There are two different phases in the pathway. One is irreversible oxidative phase in which glucose-6P is converted to ribulose-5P by oxidative decarboxylation, and NADPH is generated. The other is reversible non-oxidative phase in which phosphorylated sugars are interconverted to generate xylulose-5P, ribulose-5P, and ribose-5P. Phosphoribosyl pyrophosphate (PRPP) formed from ribose-5P is an activated compound used in the biosynthesis of histidine and purine/pyrimidine nucleotides. This pathway map also shows the Entner-Doudoroff pathway where 6-P-gluconate is dehydrated and then cleaved into pyruvate and glyceraldehyde-3P.

Pentose phosphate pathway, non-oxidative phase, fructose-6P => ribose-5P (module M00007, complete in this genome)
Step 1: D-Fructose 6-phosphate + D-Glyceraldehyde 3-phosphate <=> D-Erythrose 4-phosphate + D-Xylulose 5-phosphate (R01067, EC 2.2.1.1). Catalysed by transketolase: tktA (B5T_00263).
Step 2: D-Erythrose 4-phosphate + D-Fructose 6-phosphate <=> Sedoheptulose 7-phosphate + D-Glyceraldehyde 3-phosphate. Sedoheptulose 7-phosphate + D-Glyceraldehyde 3-phosphate <=> D-Erythrose 4-phosphate + D-Fructose 6-phosphate (R08575, EC 2.2.1.2). Catalysed by transaldolase: talB (B5T_02461).
Step 3: Sedoheptulose 7-phosphate + D-Glyceraldehyde 3-phosphate <=> D-Ribose 5-phosphate + D-Xylulose 5-phosphate (R01641, EC 2.2.1.1). Catalysed by transketolase: tktA.
Step 4: D-Xylulose 5-phosphate <=> D-Ribulose 5-phosphate. D-Ribulose 5-phosphate <=> D-Xylulose 5-phosphate (R01529, EC 5.1.3.1). Catalysed by ribulose-phosphate 3-epimerase: rpe (B5T_00984).
Step 5: D-Ribulose 5-phosphate <=> D-Ribose 5-phosphate. D-Ribose 5-phosphate <=> D-Ribulose 5-phosphate (R01056, EC 5.3.1.6). Catalysed by ribose 5-phosphate isomerase A: rpiA (B5T_00272).

Pentose phosphate pathway (Pentose phosphate cycle) (module M00004, partly present)
Step 1: beta-D-Glucose 6-phosphate => D-Glucono-1,5-lactone 6-phosphate. Reaction R02736 or R10907. No gene is listed for this step.
Step 2: D-Glucono-1,5-lactone 6-phosphate => 6-Phospho-D-gluconate. Reaction R02035. No gene is listed for this step.
Step 3: 6-Phospho-D-gluconate => D-Ribulose 5-phosphate. Reaction R01528 or R10221. No gene is listed for this step.
Step 4: D-Ribulose 5-phosphate <=> D-Xylulose 5-phosphate. Reaction R01529 (rpe), as in step 4 of module M00007.
Step 5: From the product of step 3: D-Ribulose 5-phosphate <=> D-Ribose 5-phosphate. Reaction R01056 (rpiA), as in step 5 of module M00007.
Step 6: D-Ribose 5-phosphate + D-Xylulose 5-phosphate <=> Sedoheptulose 7-phosphate + D-Glyceraldehyde 3-phosphate. Reaction R01641 (tktA), as in step 3 of module M00007.
Step 7: Sedoheptulose 7-phosphate + D-Glyceraldehyde 3-phosphate <=> D-Erythrose 4-phosphate + D-Fructose 6-phosphate. Reaction R08575 (talB), as in step 2 of module M00007.
Step 8: D-Erythrose 4-phosphate + D-Xylulose 5-phosphate <=> D-Fructose 6-phosphate + D-Glyceraldehyde 3-phosphate. Reaction R01067 (tktA), as in step 1 of module M00007.
Step 9: D-Fructose 6-phosphate <=> alpha-D-Glucose 6-phosphate. alpha-D-Glucose 6-phosphate <=> D-Fructose 6-phosphate (R13199, EC 5.3.1.9). Catalysed by glucose-6-phosphate isomerase: pgi (B5T_01748).
Step 10: alpha-D-Glucose 6-phosphate <=> beta-D-Glucose 6-phosphate (R02739, EC 5.3.1.9). Catalysed by glucose-6-phosphate isomerase: pgi.

Formaldehyde assimilation, ribulose monophosphate pathway (module M00345, partly present)
Step 1: D-Ribulose 5-phosphate + Formaldehyde <=> D-arabino-Hex-3-ulose 6-phosphate. Reaction R05338. No gene is listed for this step.
Step 2: D-arabino-Hex-3-ulose 6-phosphate <=> D-Fructose 6-phosphate. Reaction R05339. No gene is listed for this step.
Step 3: D-Fructose 6-phosphate => D-Fructose 1,6-bisphosphate. ATP + D-Fructose 6-phosphate <=> ADP + D-Fructose 1,6-bisphosphate (R00756, EC 2.7.1.11). Catalysed by ATP-dependent phosphofructokinase / diphosphate-dependent phosphofructokinase: pfkA (B5T_01043).
Step 4: D-Fructose 1,6-bisphosphate <=> D-Glyceraldehyde 3-phosphate. D-Fructose 1,6-bisphosphate <=> Glycerone phosphate + D-Glyceraldehyde 3-phosphate (R01068, EC 4.1.2.13). Catalysed by fructose-bisphosphate aldolase, class II: fda (B5T_00266).

Further reactions
* D-Ribose 5-phosphate <=> 5-Phospho-alpha-D-ribose 1-diphosphate. ATP + D-Ribose 5-phosphate <=> AMP + 5-Phospho-alpha-D-ribose 1-diphosphate (R01049, EC 2.7.6.1). Catalysed by ribose-phosphate pyrophosphokinase: B5T_03631.
* D-Fructose 6-phosphate <=> D-Fructose 1,6-bisphosphate. Diphosphate + D-Fructose 6-phosphate <=> Orthophosphate + D-Fructose 1,6-bisphosphate (R00764, EC 2.7.1.90). Catalysed by ATP-dependent phosphofructokinase / diphosphate-dependent phosphofructokinase: pfkA.
* alpha-D-Glucose 6-phosphate <=> beta-D-Fructose 6-phosphate (R02740, EC 5.3.1.9). Catalysed by glucose-6-phosphate isomerase: pgi.
* D-Glycerate => 2-Phospho-D-glycerate. D-Glycerate + ATP <=> 2-Phospho-D-glycerate + ADP (R08572, EC 2.7.1.165). Catalysed by glycerate 2-kinase: B5T_04213.
* D-Glucono-1,5-lactone => D-Gluconic acid. D-Glucono-1,5-lactone + H2O <=> D-Gluconic acid (R01519, EC 3.1.1.17). Catalysed by gluconolactonase: B5T_01627.
* alpha-D-Ribose 1-phosphate <=> D-Ribose 5-phosphate (R01057, EC 5.4.2.2). Catalysed by phosphomannomutase / phosphoglucomutase: pgm (B5T_00187), algC (B5T_01749).
* D-Glucose => D-Glucono-1,5-lactone. D-Glucose + Ubiquinone <=> D-Glucono-1,5-lactone + Ubiquinol (R06620, EC 1.1.5.2). Catalysed by quinoprotein glucose dehydrogenase: B5T_00524, B5T_03374.

Compounds on the reference map, across all species
Pyruvate; D-Glucose; D-Fructose 6-phosphate; D-Ribose 5-phosphate; D-Glyceraldehyde 3-phosphate; 5-Phospho-alpha-D-ribose 1-diphosphate; D-Ribose; 3-Phospho-D-glycerate; D-Glucono-1,5-lactone; D-Ribulose 5-phosphate; 2-Dehydro-3-deoxy-D-gluconate; beta-D-Glucose; D-Xylulose 5-phosphate; D-Gluconic acid; D-Glycerate; D-Erythrose 4-phosphate; 6-Phospho-D-gluconate; D-Fructose 1,6-bisphosphate; D-Glyceraldehyde; alpha-D-Ribose 1-phosphate; 2-Phospho-D-glycerate; alpha-D-Glucose 6-phosphate; 2-Deoxy-D-ribose 1-phosphate; 2-Deoxy-D-ribose 5-phosphate; D-Ribose 1,5-bisphosphate; beta-D-Glucose 6-phosphate; D-Ribulose 1,5-bisphosphate; 6-Phospho-2-dehydro-D-gluconate; D-Glucono-1,5-lactone 6-phosphate; Deoxyribose; Sedoheptulose; 2-Amino-2-deoxy-D-gluconate; 2-Dehydro-3-deoxy-6-phospho-D-gluconate; Sedoheptulose 7-phosphate; D-arabino-Hex-3-ulose 6-phosphate; 2-Keto-D-gluconic acid; D-Glucosaminate-6-phosphate

Modules complete in this genome
* PRPP biosynthesis, ribose-5P => PRPP (M00005)
* Pentose phosphate pathway, non-oxidative phase, fructose-6P => ribose-5P (M00007)

Related pathways
* Glycolysis / Gluconeogenesis; Pentose and glucuronate interconversions; Galactose metabolism; Purine metabolism; Pyrimidine metabolism; Histidine metabolism; Glyoxylate and dicarboxylate metabolism; Vitamin B6 metabolism
